Fatty acid biosynthesis in Salmonella bongori serovar 66:z41:- str. SA19983605

Class: Lipid metabolism. Proteins placed by automatic annotation (unreviewed entries).

Member: enoyl-[acyl-carrier-protein] reductase (NADH) (EC 1.3.1.9). Genes: LFZ56_10105 (A0A248K8M7)
  a 2,3-saturated acyl-[ACP] + NAD(+) = a (2E)-enoyl-[ACP] + NADH + H(+) [RHEA:10240]
Member: beta-ketoacyl-[acyl-carrier-protein] synthase III (EC 2.3.1.180). Genes: fabH (LFZ56_12825, A0A248KBB0)
  malonyl-[ACP] + acetyl-CoA + H(+) = 3-oxobutanoyl-[ACP] + CO2 + CoA [RHEA:12080]
Member: 3-hydroxyacyl-[acyl-carrier-protein] dehydratase (EC 4.2.1.59); trans-2-decenoyl-[acyl-carrier-protein] isomerase (EC 5.3.3.14). Genes: fabA (LFZ56_13745, A0A248KAZ3)
  a (3R)-hydroxyacyl-[ACP] = a (2E)-enoyl-[ACP] + H2O [RHEA:13097]
  (3R)-hydroxydecanoyl-[ACP] = (2E)-decenoyl-[ACP] + H2O [RHEA:41860]
  (2E)-decenoyl-[ACP] = (3Z)-decenoyl-[ACP] [RHEA:23568]
Member: 3-oxoacyl-[acyl-carrier-protein] reductase (EC 1.1.1.100). Genes: fabG (LFZ56_12815, A0A248KA21)
  a (3R)-hydroxyacyl-[ACP] + NADP(+) = a 3-oxoacyl-[ACP] + NADPH + H(+) [RHEA:17397]
Member: beta-ketoacyl-[acyl-carrier-protein] synthase I (EC 2.3.1.41). Genes: LFZ56_06855 (A0A248K748)
  a fatty acyl-[ACP] + malonyl-[ACP] + H(+) = a 3-oxoacyl-[ACP] + holo-[ACP] + CO2 [RHEA:22836]
  (3Z)-decenoyl-[ACP] + malonyl-[ACP] + H(+) = 3-oxo-(5Z)-dodecenoyl-[ACP] + holo-[ACP] + CO2 [RHEA:54940]
Member: beta-ketoacyl-[acyl-carrier-protein] synthase I (EC 2.3.1.41); beta-ketoacyl-[acyl-carrier-protein] synthase II (EC 2.3.1.179). Genes: LFZ56_12805 (A0A248KA42)
  a fatty acyl-[ACP] + malonyl-[ACP] + H(+) = a 3-oxoacyl-[ACP] + holo-[ACP] + CO2 [RHEA:22836]
  (9Z)-hexadecenoyl-[ACP] + malonyl-[ACP] + H(+) = 3-oxo-(11Z)-octadecenoyl-[ACP] + holo-[ACP] + CO2 [RHEA:55040]
Member: [acyl-carrier-protein] S-malonyltransferase (EC 2.3.1.39). Genes: fabD (LFZ56_12820, A0A248K9Y5)
  holo-[ACP] + malonyl-CoA = malonyl-[ACP] + CoA [RHEA:41792]
Member: oxaloacetate decarboxylase (Na(+) extruding) (EC 7.2.4.2). Genes: accB (LFZ56_02230, A0A248K4G2)
  oxaloacetate + 2 Na(+)(in) + H(+) = pyruvate + 2 Na(+)(out) + CO2 [RHEA:57724]
Other members. Genes: iacP (LFZ56_04965, A0A248K5W6), acpP (LFZ56_12810, A0A248KAN3)
